Pathway: Terpenoid backbone biosynthesis - Corynebacterium efficiens
KEGG pathway cef00900
Organism: Corynebacterium efficiens (Prokaryotes > Bacteria > Actinomycetota > Corynebacterium)
Projected from a reference pathway through KEGG orthologs, so not all of it need apply to this organism.
Class: Metabolism > Metabolism of terpenoids and polyketides

[C5 isoprenoid biosynthesis, non-mevalonate pathway (module M00096, complete in this genome)]
Step 1: D-Glyceraldehyde 3-phosphate + Pyruvate <=> 1-Deoxy-D-xylulose 5-phosphate. Pyruvate + D-Glyceraldehyde 3-phosphate <=> 1-Deoxy-D-xylulose 5-phosphate + CO2 (R05636, EC 2.2.1.7). Catalysed by 1-deoxy-D-xylulose-5-phosphate synthase: CE1796.
Step 2: 1-Deoxy-D-xylulose 5-phosphate => 2-C-Methyl-D-erythritol 4-phosphate. 2-C-Methyl-D-erythritol 4-phosphate + NADP+ <=> 1-Deoxy-D-xylulose 5-phosphate + NADPH + H+ (R05688, EC 1.1.1.267). Catalysed by 1-deoxy-D-xylulose-5-phosphate reductoisomerase: CE1905.
Step 3: 2-C-Methyl-D-erythritol 4-phosphate => 4-(Cytidine 5'-diphospho)-2-C-methyl-D-erythritol. 2-C-Methyl-D-erythritol 4-phosphate + CTP <=> 4-(Cytidine 5'-diphospho)-2-C-methyl-D-erythritol + Diphosphate (R05633, EC 2.7.7.60). Catalysed by 2-C-methyl-D-erythritol 4-phosphate cytidylyltransferase: CE2521.
Step 4: 4-(Cytidine 5'-diphospho)-2-C-methyl-D-erythritol => 2-Phospho-4-(cytidine 5'-diphospho)-2-C-methyl-D-erythritol. 4-(Cytidine 5'-diphospho)-2-C-methyl-D-erythritol + ATP <=> 2-Phospho-4-(cytidine 5'-diphospho)-2-C-methyl-D-erythritol + ADP (R05634, EC 2.7.1.148). Catalysed by 4-diphosphocytidyl-2-C-methyl-D-erythritol kinase: CE0973.
Step 5: 2-Phospho-4-(cytidine 5'-diphospho)-2-C-methyl-D-erythritol => 2-C-Methyl-D-erythritol 2,4-cyclodiphosphate. 2-Phospho-4-(cytidine 5'-diphospho)-2-C-methyl-D-erythritol <=> 2-C-Methyl-D-erythritol 2,4-cyclodiphosphate + CMP (R05637, EC 4.6.1.12). Catalysed by 2-C-methyl-D-erythritol 2,4-cyclodiphosphate synthase: CE2520.
Step 6: 2-C-Methyl-D-erythritol 2,4-cyclodiphosphate => 1-Hydroxy-2-methyl-2-butenyl 4-diphosphate. 2-C-Methyl-D-erythritol 2,4-cyclodiphosphate + 2 Reduced ferredoxin <=> 1-Hydroxy-2-methyl-2-butenyl 4-diphosphate + H2O + 2 Oxidized ferredoxin (R08689, EC 1.17.7.1). Catalysed by (E)-4-hydroxy-3-methylbut-2-enyl-diphosphate synthase: CE1903. Alternatively: 1-Hydroxy-2-methyl-2-butenyl 4-diphosphate + H2O + Oxidized flavodoxin <=> 2-C-Methyl-D-erythritol 2,4-cyclodiphosphate + Reduced flavodoxin (R10859, EC 1.17.7.3). Catalysed by (E)-4-hydroxy-3-methylbut-2-enyl-diphosphate synthase: CE1903.
Step 7: 1-Hydroxy-2-methyl-2-butenyl 4-diphosphate => Isopentenyl diphosphate. 1-Hydroxy-2-methyl-2-butenyl 4-diphosphate + 2 Reduced ferredoxin + 2 H+ <=> Isopentenyl diphosphate + 2 Oxidized ferredoxin + H2O (R05884, EC 1.17.7.4). Catalysed by 4-hydroxy-3-methylbut-2-en-1-yl diphosphate reductase: CE1079.
Step 8: Isopentenyl diphosphate <=> Dimethylallyl diphosphate (R01123, EC 5.3.3.2). Catalysed by isopentenyl-diphosphate Delta-isomerase: CE2207.

[C10-C20 isoprenoid biosynthesis, bacteria (module M00364, complete in this genome)]
Step 1: Dimethylallyl diphosphate + Isopentenyl diphosphate => Geranyl diphosphate. Dimethylallyl diphosphate + Isopentenyl diphosphate <=> Diphosphate + Geranyl diphosphate (R01658, EC 2.5.1.1). Catalysed by geranylgeranyl diphosphate synthase, type I: CE2067; geranylgeranyl diphosphate synthase, type II: crtE (CE0643).
Step 2: Geranyl diphosphate + Isopentenyl diphosphate => trans,trans-Farnesyl diphosphate. Geranyl diphosphate + Isopentenyl diphosphate <=> Diphosphate + trans,trans-Farnesyl diphosphate (R02003, EC 2.5.1.10). Catalysed by geranylgeranyl diphosphate synthase, type I: CE2067; geranylgeranyl diphosphate synthase, type II: crtE.
Step 3: trans,trans-Farnesyl diphosphate + Isopentenyl diphosphate => Geranylgeranyl diphosphate. trans,trans-Farnesyl diphosphate + Isopentenyl diphosphate <=> Diphosphate + Geranylgeranyl diphosphate (R02061, EC 2.5.1.29). Catalysed by geranylgeranyl diphosphate synthase, type I: CE2067; geranylgeranyl diphosphate synthase, type II: crtE.

[Further reactions]
  Acetyl-CoA <=> Acetoacetyl-CoA. 2 Acetyl-CoA <=> CoA + Acetoacetyl-CoA (R00238, EC 2.3.1.9). Catalysed by acetyl-CoA C-acetyltransferase: CE0731, CE1270, CE2295.
  Geranyl diphosphate + Isopentenyl diphosphate => 2-cis,6-trans-Farnesyl diphosphate. Geranyl diphosphate + Isopentenyl diphosphate <=> 2-cis,6-trans-Farnesyl diphosphate + Diphosphate (R08528, EC 2.5.1.68). Catalysed by short-chain Z-isoprenyl diphosphate synthase: CE1055.
  1-Hydroxy-2-methyl-2-butenyl 4-diphosphate => Dimethylallyl diphosphate. Dimethylallyl diphosphate + 2 Oxidized ferredoxin + H2O <=> 1-Hydroxy-2-methyl-2-butenyl 4-diphosphate + 2 Reduced ferredoxin + 2 H+ (R08210, EC 1.17.7.4). Catalysed by 4-hydroxy-3-methylbut-2-en-1-yl diphosphate reductase: CE1079.
  trans,trans-Farnesyl diphosphate => di-trans,poly-cis-Undecaprenyl diphosphate. trans,trans-Farnesyl diphosphate + 8 Isopentenyl diphosphate <=> di-trans,poly-cis-Undecaprenyl diphosphate + 8 Diphosphate (R06447, EC 2.5.1.31). Catalysed by undecaprenyl diphosphate synthase: CE2182.

[Modules complete in this genome]
  C10-C20 isoprenoid biosynthesis, bacteria (M00364)
  C10-C20 isoprenoid biosynthesis, archaea (M00365)
  C5 isoprenoid biosynthesis, non-mevalonate pathway (M00096)
